Organism: Xylanimonas oleitrophica. Proteins placed by automatic annotation (unreviewed entries).

Sub-pathway: acetyl-CoA from acetate
Step 1 of 2: acetate kinase (EC 2.7.2.1). Genes: ackA (DNL40_00530, A0A2W5WWE8)
  acetate + ATP = acetyl phosphate + ADP [RHEA:11352]
Step 2 of 2: phosphate acetyltransferase (EC 2.3.1.8). Genes: DNL40_00535 (A0A2W5Y8R6)
  acetyl-CoA + phosphate = acetyl phosphate + CoA [RHEA:19521]

Pathway: acetyl-CoA biosynthesis (metabolic intermediate biosynthesis) in Xylanimonas oleitrophica.
